Organism: Alkalicaulis satelles. Proteins placed by automatic annotation (unreviewed entries).

Sub-pathway: IMP from 5-formamido-1-(5-phospho-D-ribosyl)imidazole-4-carboxamide
Step 1 of 1: IMP cyclohydrolase (EC 3.5.4.10); phosphoribosylaminoimidazolecarboxamide formyltransferase (EC 2.1.2.3). Genes: purH (F1654_11430, A0A5M6ZEX3)
  IMP + H2O = 5-formamido-1-(5-phospho-D-ribosyl)imidazole-4-carboxamide [RHEA:18445]
  (6R)-10-formyltetrahydrofolate + 5-amino-1-(5-phospho-beta-D-ribosyl)imidazole-4-carboxamide = 5-formamido-1-(5-phospho-D-ribosyl)imidazole-4-carboxamide + (6S)-5,6,7,8-tetrahydrofolate [RHEA:22192]

Sub-pathway: N(1)-(5-phospho-D-ribosyl)glycinamide from 5-phospho-alpha-D-ribose 1-diphosphate
Step 1 of 2: amidophosphoribosyltransferase (EC 2.4.2.14). Genes: purF (F1654_03985, A0A5M6ZNJ1)
  5-phospho-beta-D-ribosylamine + L-glutamate + diphosphate = 5-phospho-alpha-D-ribose 1-diphosphate + L-glutamine + H2O [RHEA:14905]
Step 2 of 2: phosphoribosylamine--glycine ligase (EC 6.3.4.13). Genes: purD (F1654_12405, A0A5M6ZAF5)
  5-phospho-beta-D-ribosylamine + glycine + ATP = N(1)-(5-phospho-beta-D-ribosyl)glycinamide + ADP + phosphate + H(+) [RHEA:17453]

Sub-pathway: N(2)-formyl-N(1)-(5-phospho-D-ribosyl)glycinamide from N(1)-(5-phospho-D-ribosyl)glycinamide (10-formyl THF route)
Step 1 of 1: phosphoribosylglycinamide formyltransferase 1 (EC 2.1.2.2). Genes: purN (F1654_00775, A0A5M6ZIB4)
  N(1)-(5-phospho-beta-D-ribosyl)glycinamide + (6R)-10-formyltetrahydrofolate = N(2)-formyl-N(1)-(5-phospho-beta-D-ribosyl)glycinamide + (6S)-5,6,7,8-tetrahydrofolate + H(+) [RHEA:15053]

Sub-pathway: 5-amino-1-(5-phospho-D-ribosyl)imidazole from N(2)-formyl-N(1)-(5-phospho-D-ribosyl)glycinamide
Step 1 of 2: phosphoribosylformylglycinamidine synthase (EC 6.3.5.3). Genes: purL (F1654_13145, A0A5M6Z8M7), purS (F1654_05170, A0A5M6ZSR9)
  N(2)-formyl-N(1)-(5-phospho-beta-D-ribosyl)glycinamide + L-glutamine + ATP + H2O = 2-formamido-N(1)-(5-O-phospho-beta-D-ribosyl)acetamidine + L-glutamate + ADP + phosphate + H(+) [RHEA:17129]
Step 1 of 2: phosphoribosylformylglycinamidine synthase (EC 6.3.5.3); glutaminase (EC 3.5.1.2). Genes: purQ (F1654_13160, A0A5M6Z8M9)
  N(2)-formyl-N(1)-(5-phospho-beta-D-ribosyl)glycinamide + L-glutamine + ATP + H2O = 2-formamido-N(1)-(5-O-phospho-beta-D-ribosyl)acetamidine + L-glutamate + ADP + phosphate + H(+) [RHEA:17129]
  L-glutamine + H2O = L-glutamate + NH4(+) [RHEA:15889]
Step 2 of 2: phosphoribosylformylglycinamidine cyclo-ligase (EC 6.3.3.1). Genes: purM (F1654_00780, A0A5M6ZLL6)
  2-formamido-N(1)-(5-O-phospho-beta-D-ribosyl)acetamidine + ATP = 5-amino-1-(5-phospho-beta-D-ribosyl)imidazole + ADP + phosphate + H(+) [RHEA:23032]

Sub-pathway: 5-amino-1-(5-phospho-D-ribosyl)imidazole-4-carboxylate from 5-amino-1-(5-phospho-D-ribosyl)imidazole (N5-CAIR route)
Step 1 of 2: 5-(carboxyamino)imidazole ribonucleotide synthase (EC 6.3.4.18). Genes: purK (F1654_07515, A0A5M6ZFW0)
  5-amino-1-(5-phospho-beta-D-ribosyl)imidazole + hydrogencarbonate + ATP = 5-carboxyamino-1-(5-phospho-D-ribosyl)imidazole + ADP + phosphate + 2 H(+) [RHEA:19317]
Step 2 of 2: 5-(carboxyamino)imidazole ribonucleotide mutase (EC 5.4.99.18). Genes: purE (F1654_07520, A0A5M6ZFX0)
  5-carboxyamino-1-(5-phospho-D-ribosyl)imidazole + H(+) = 5-amino-1-(5-phospho-D-ribosyl)imidazole-4-carboxylate [RHEA:13193]

Sub-pathway: 5-amino-1-(5-phospho-D-ribosyl)imidazole-4-carboxamide from 5-amino-1-(5-phospho-D-ribosyl)imidazole-4-carboxylate
Step 1 of 2: phosphoribosylaminoimidazolesuccinocarboxamide synthase (EC 6.3.2.6). Genes: purC (F1654_05175, A0A5M6ZKK6)
  5-amino-1-(5-phospho-D-ribosyl)imidazole-4-carboxylate + L-aspartate + ATP = (2S)-2-[5-amino-1-(5-phospho-beta-D-ribosyl)imidazole-4-carboxamido]succinate + ADP + phosphate + 2 H(+) [RHEA:22628]
Step 2 of 2: adenylosuccinate lyase (EC 4.3.2.2). Genes: F1654_00880 (A0A5M6ZID4)
  N(6)-(1,2-dicarboxyethyl)-AMP = fumarate + AMP [RHEA:16853]
  (2S)-2-[5-amino-1-(5-phospho-beta-D-ribosyl)imidazole-4-carboxamido]succinate = 5-amino-1-(5-phospho-beta-D-ribosyl)imidazole-4-carboxamide + fumarate [RHEA:23920]

Pathway: IMP biosynthesis via de novo pathway (purine metabolism) in Alkalicaulis satelles.
